Model Exported from COBRA Toolbox (emilpaulitz/PCM): Valine, leucine and isoleucine biosynthesis
Organism: Adiantum capillus-veneris
19 reactions and 10 genes.

1. L-threonine ammonia-lyase (2-oxobutanoate-forming), EC 4.3.1.19
   L-Threonine → Ammonia + 2-Oxobutanoate  (chloroplast)
   Genes: LOC147425765 [GOP47_0025938]

2. (2R,3S)-3-methylmalate:NAD+ oxidoreductase, EC 1.1.1.85
   NADH + CO2, carbon dioxide + 2 H+, proton + 2-Oxobutanoate ⇌ NAD+ + D-erythro-3-Methylmalate  (chloroplast)
   Genes: LOC147455423 [GOP47_0006055]

3. L-Leucine:2-oxoglutarate aminotransferase, EC 2.6.1.42
   alpha-Ketoglutarate, 2-Oxoglutarate + L-Leucine ⇌ Glutamate + 4-Methyl-2-oxopentanoate  (chloroplast)
   Genes: LOC147460602 [GOP47_0002530]

4. L-Valine:2-oxoglutarate aminotransferase, EC 2.6.1.42
   alpha-Ketoglutarate, 2-Oxoglutarate + L-Valine ⇌ Glutamate + 3-Methyl-2-oxobutanoate  (chloroplast)
   Genes: LOC147460602 [GOP47_0002530]

5. L-Isoleucine:2-oxoglutarate aminotransferase, EC 2.6.1.42
   alpha-Ketoglutarate, 2-Oxoglutarate + H+, proton + L-Isoleucine ⇌ Glutamate + (S)-3-Methyl-2-oxopentanoic acid  (chloroplast)
   Genes: LOC147460602 [GOP47_0002530]

6. acetyl-CoA:3-methyl-2-oxobutanoate C-acetyltransferase (thioester-hydrolysing, carboxymethyl-forming);, EC 2.3.3.13
   H2O, water + [FA0705] CoA 2:0 [Acetyl coenzyme A] + 3-Methyl-2-oxobutanoate → CoA + H+, proton + alpha-Isopropylmalate  (chloroplast)
   Genes: LOC147455849 [GOP47_0006231] or LOC147431670 [GOP47_0021920]

7. 2-Isopropylmalate hydro-lyase, EC 4.2.1.33
   2 H+, proton + alpha-Isopropylmalate ⇌ H2O, water + 2-Isopropylmaleate  (chloroplast)
   Genes: At2g43090 and At4g13430

8. 3-Isopropylmalate hydro-lyase, EC 4.2.1.33
   2 H+, proton + (2R,3S)-3-Isopropylmalate ⇌ H2O, water + 2-Isopropylmaleate  (chloroplast)
   Genes: At2g43090 and At4g13430

9. (R)-2,3-Dihydroxy-3-methylbutanoate hydro-lyase, EC 4.2.1.9
   (R)-2,3-dihydroxy-3-methylbutanoate ⇌ H2O, water + 3-Methyl-2-oxobutanoate  (chloroplast)
   Genes: LOC147457273 [GOP47_0004962]

10. 2-methylmaleate hydratase;, EC 4.2.1.35
   H2O, water + 2-Methylmaleate → D-erythro-3-Methylmalate  (chloroplast)
   Genes: lcl_JABFUD020000017.1_prot_KAI5067569.1_1073
   Note: Evidence and GPR from Uniprot or BRENDA

11. rxn05109, EC 2.3.3.21
   H2O, water + Pyruvate + [FA0705] CoA 2:0 [Acetyl coenzyme A] + H+, proton → CoA + (R)-2-Methylmalate  (chloroplast)
   Genes: unknown gene
   Note: Evidence and GPR from Uniprot or BRENDA

12. (R)-2-methylmalate hydro-lyase (2-methylmaleate-forming), EC 4.2.1.35
   (R)-2-Methylmalate → H2O, water + 2-Methylmaleate  (chloroplast)
   Genes: lcl_JABFUD020000017.1_prot_KAI5067569.1_1073
   Note: Evidence and GPR from Uniprot or BRENDA

13. (2R,3S)-3-isopropylmalate:NAD+ oxidoreductase, EC 1.1.1.85
   NAD+ + H+, proton + (2R,3S)-3-Isopropylmalate → NADH + (2S)-2-Isopropyl-3-oxosuccinate  (chloroplast)
   Genes: LOC147455423 [GOP47_0006055]

14. 2-Oxo-4-methyl-3-carboxypentanoate decarboxylation, EC 1.1.1.85
   (2S)-2-Isopropyl-3-oxosuccinate → CO2, carbon dioxide + H+, proton + 4-Methyl-2-oxopentanoate  (chloroplast)
   Genes: LOC147455423 [GOP47_0006055]

15. (R)-2,3-Dihydroxy-3-methylbutanoate:NADP+ oxidoreductase (isomerizing), EC 1.1.1.86
   NADP+ + (R)-2,3-dihydroxy-3-methylbutanoate ⇌ NADPH + H+, proton + 3-Hydroxy-3-methyl-2-oxobutanoic acid  (chloroplast)
   Genes: LOC147452501 [GOP47_0008469]

16. (R)-2,3-Dihydroxy-3-methylpentanoate:NADP+ oxidoreductase (isomerizing), EC 1.1.1.86
   NADP+ + (R)-2,3-Dihydroxy-3-methylpentanoate ⇌ NADPH + H+, proton + (R)-3-Hydroxy-3-methyl-2-oxopentanoate  (chloroplast)
   Genes: LOC147452501 [GOP47_0008469]

17. (S)-2-Aceto-2-hydroxybutanoate:NADP+ oxidoreductase (isomerizing), EC 1.1.1.86
   (S)-2-Aceto-2-hydroxybutanoate ⇌ (R)-3-Hydroxy-3-methyl-2-oxopentanoate  (chloroplast)
   Genes: LOC147452501 [GOP47_0008469]

18. (S)-2-Acetolactate pyruvate-lyase (carboxylating), EC 2.2.1.6
   ThPP, Thiamine pyrophosphate + 2-Acetolactate ⇌ Pyruvate + 2-(alpha-Hydroxyethyl)thiamine diphosphate  (chloroplast)

19. (R)-2,3-Dihydroxy-3-methylpentanoate hydro-lyase, EC 4.2.1.9
   (R)-2,3-Dihydroxy-3-methylpentanoate → H2O, water + (S)-3-Methyl-2-oxopentanoic acid  (chloroplast)
   Genes: LOC147457273 [GOP47_0004962]